LPS core biosynthesis in Turicimonas muris

Class: Bacterial outer membrane biogenesis. Proteins placed by automatic annotation (unreviewed entries).

Member: lipid IVA 3-deoxy-D-manno-octulosonic acid transferase (EC 2.4.99.12). Genes: ADH67_10705 (A0A227KDK1)
  lipid IVA (E. coli) + CMP-3-deoxy-beta-D-manno-octulosonate = alpha-Kdo-(2->6)-lipid IVA (E. coli) + CMP + H(+) [RHEA:28066]
